Secondary metabolism > terpenoids > carotenoid biosynthesis > carotenes > carotenoid isomerase (CrtISO)
Carpinus fangiana, MapMan bin assignment (PLAZA 5.0)

Identifier: 9.1.6.1.7
Parent bin: Secondary metabolism > terpenoids > carotenoid biosynthesis > carotenes

Genes assigned to this bin (1):
- Cfa020070
